A KEGG organism pathway
Organism: Halioxenophilus aromaticivorans (Prokaryotes > Bacteria > other Gammaproteobacteria > Halioxenophilus)
Derived from the reference map by orthology, which does not show that the pathway is active here.
Only part of this genome's gene assignments is listed here.

[Interactions and regulation (reference wiring, genes placed by orthology)]
- Polymyxin B (INN)/Colistin (INN) activates R50071_32750 [parS].
- acrA group (acrA, R50071_10190 [acrA], R50071_12010 [acrA], R50071_31170 [acrA], R50071_35490 [acrA]) binds mexB group (mexB, R50071_10180 [acrB], R50071_12020 [acrB], R50071_31160 [acrB], R50071_42320 [acrB]).
- The complex of acrA group + mexB group binds opmH.
- lpxA activates KDO2-lipid A.

[Genes]
- lpxA (R50071_13900): UDP-N-acetylglucosamine acyltransferase [K00677; EC 2.3.1.129]
- R50071_05100: N-acetylmuramoyl-L-alanine amidase [K01448; EC 3.5.1.28]
- R50071_10190: efflux RND transporter periplasmic adaptor subunit [K03585]
- R50071_12010: efflux RND transporter periplasmic adaptor subunit [K03585]
- R50071_31170: efflux RND transporter periplasmic adaptor subunit [K03585]
- R50071_35490: efflux RND transporter periplasmic adaptor subunit [K03585]
- acrA (R50071_42310): (GenBank) multidrug efflux RND transporter periplasmic adaptor subunit AcrA [K03585]
- dsbA (R50071_00690): protein dithiol oxidoreductase (disulfide-forming) [K03673; EC 1.8.4.15]
- opmH (R50071_42950): (GenBank) efflux transporter outer membrane subunit OpmH [K12340]
- R50071_32750: ATP-binding protein [K18072; EC 2.7.13.3]
- R50071_10180: efflux RND transporter permease subunit [K18138]
- R50071_12020: efflux RND transporter permease subunit [K18138]
- R50071_31160: efflux RND transporter permease subunit [K18138]
- mexB (R50071_35480): (GenBank) multidrug efflux RND transporter permease subunit MexB [K18138]
- R50071_42320: efflux RND transporter permease subunit [K18138]

Name of this pathway: Cationic antimicrobial peptide (CAMP) resistance - Halioxenophilus aromaticivorans
KEGG pathway haro01503
Class: Human Diseases > Drug resistance: antimicrobial

Cationic antimicrobial peptides (CAMPs) play an important role in host defense against microbial infection and are key components of the innate immune response. These are found among all classes of life ranging from prokaryotes to humans. In addition to the natural peptides, thousands of synthetic variants have been produced. CAMPs weaken the integrity of the bacterial inner and outer membranes and subsequently kill bacterial cells. On the other hand, bacteria have developed a number of mechanisms against CAMPs. These resistance mechanisms include decreased affinity to CAMPs by substitution of anionic cell surface constituents with cationic molecules; biosynthesis and crosslinking of cell envelope components; external trapping mechanisms that bind or neutralize the CAMPs by direct secretion of proteins, or the release of CAMPs binding molecules from the host cell surface; membrane efflux pumps; and production of peptidases.
